Nucleotide salvage pathway in Paenibacillus sp JDR 2
Subsystem of AGORA2 Paenibacillus sp JDR 2, a genome-scale metabolic model of Paenibacillus sp JDR 2, version 2.01. It holds 4 reactions and 4 genes.
Reactions are grouped by the subsystem they have in other AGORA2 strains.

1. Adenine Phosphoribosyltransferase, EC 2.4.2.7, 2.4.2.8
   Adenine + 5-Phospho-alpha-D-ribose 1-diphosphate => AMP + Diphosphate  (cytoplasm)
   Genes: PJDR2_RS22085

2. Guanine Phosphoribosyltransferase, EC 2.4.2.22, 2.4.2.7, 2.4.2.8
   Guanine + 5-Phospho-alpha-D-ribose 1-diphosphate => GMP + Diphosphate  (cytoplasm)
   Genes: PJDR2_RS00325

3. Hypoxanthine Phosphoribosyltransferase (Hypoxanthine), EC 2.4.2.8
   Hypoxanthine + 5-Phospho-alpha-D-ribose 1-diphosphate => IMP + Diphosphate  (cytoplasm)
   Genes: PJDR2_RS00325

4. uracil phosphoribosyltransferase, EC 2.4.2.9
   5-Phospho-alpha-D-ribose 1-diphosphate + uracil => Diphosphate + UMP  (cytoplasm)
   Genes: (PJDR2_RS29330 or PJDR2_RS19475) and PJDR2_RS19475

Genes: PJDR2_RS22085, PJDR2_RS00325, PJDR2_RS29330, PJDR2_RS19475